Gut microbiome atlas model msp_0523: Fatty Acid Degradation
Organism: unclassified Alistipes (metagenomic species pangenome msp_0523)
9 reactions.
The model file names no subsystems; reactions are grouped by the subsystem or pathway that their identifiers have in BiGG, VMH, KEGG or MetaCyc, so a group may be only a fragment of its pathway.

reaction | equation | compartment | EC | gene rule | PMID
rxn00946: Palmitoyl-CoA:oxygen 2-oxidoreductase | FADH2 + (2E)-Hexadecenoyl-CoA => FAD + Palmitoyl-CoA | cytosol | 1.3.3.6, 1.3.99.3, 1.3.99.13, 1.3.99.- | - | -
rxn02167: (S)-3-Hydroxybutanoyl-CoA hydro-lyase | (S)-3-Hydroxybutyryl-CoA <=> H2O + Crotonyl-CoA | cytosol | 4.2.1.17 | - | -
rxn00872: Butanoyl-CoA:oxygen 2-oxidoreductase | Crotonyl-CoA + FADH2 => FAD + Butyryl-CoA | cytosol | 1.3.3.6, 1.3.99.2, 1.3.99.3, 1.3.99.- | - | -
rxn02679: Octanoyl-CoA:oxygen 2-oxidoreductase | FADH2 + (2E)-Octenoyl-CoA => FAD + Octanoyl-CoA | cytosol | 1.3.3.6, 1.3.99.3, 1.3.99.13, 1.3.99.- | - | -
rxn02720: Lauroyl-CoA:(acceptor) 2,3-oxidoreductase | FADH2 + (2E)-Dodecenoyl-CoA => FAD + Lauroyl-CoA | cytosol | 1.3.3.6, 1.3.99.3, 1.3.99.13, 1.3.99.- | - | -
rxn02803: Tetradecanoyl-CoA:(acceptor) 2,3-oxidoreductase | FADH2 + (2E)-Tetradecenoyl-CoA => FAD + Myristoyl-CoA | cytosol | 1.3.3.6, 1.3.99.3, 1.3.99.13, 1.3.99.- | - | -
rxn03251: Hexanoyl-CoA:(acceptor) 2,3-oxidoreductase | FADH2 + (2E)-Hexenoyl-CoA => FAD + Hexanoyl-CoA | cytosol | 1.3.3.6, 1.3.99.2, 1.3.99.3, 1.3.99.13, 1.3.99.- | - | -
rxn03253: Decanoyl-CoA:(acceptor) 2,3-oxidoreductase | FADH2 + (2E)-Decenoyl-CoA => FAD + Decanoyl-CoA | cytosol | 1.3.3.6, 1.3.99.3, 1.3.99.13, 1.3.99.- | - | -
rxn06071: Rubredoxin:NAD+ oxidoreductase | NAD + Reduced rubredoxin <=> NADH + H+ + Oxidized rubredoxin | cytosol | 1.18.1.1, 1.18.1.4 | - | -